Pentose phosphate pathway - Acidithiobacillus ferrivorans
KEGG pathway afi00030
Organism: Acidithiobacillus ferrivorans (Prokaryotes > Bacteria > other Pseudomonadota > Acidithiobacillus)
Genes are placed on KEGG's reference pathway by orthology. The organism may not use every step.
Class: Metabolism > Carbohydrate metabolism

## Pentose phosphate pathway, oxidative phase, glucose-6P => ribulose-5P (module M00006, complete in this genome)
Step 1: beta-D-Glucose 6-phosphate => D-Glucono-1,5-lactone 6-phosphate. beta-D-Glucose 6-phosphate + NADP+ <=> D-Glucono-1,5-lactone 6-phosphate + NADPH + H+ (R02736, EC 1.1.1.363, 1.1.1.49). Catalysed by glucose-6-phosphate 1-dehydrogenase: Acife_0694, Acife_1368. Alternatively: beta-D-Glucose 6-phosphate + NAD+ <=> D-Glucono-1,5-lactone 6-phosphate + NADH + H+ (R10907, EC 1.1.1.363). Catalysed by glucose-6-phosphate 1-dehydrogenase: Acife_0694, Acife_1368.
Step 2: D-Glucono-1,5-lactone 6-phosphate => 6-Phospho-D-gluconate. D-Glucono-1,5-lactone 6-phosphate + H2O <=> 6-Phospho-D-gluconate (R02035, EC 3.1.1.31). Catalysed by 6-phosphogluconolactonase: Acife_0317.
Step 3: 6-Phospho-D-gluconate => D-Ribulose 5-phosphate. 6-Phospho-D-gluconate + NADP+ <=> D-Ribulose 5-phosphate + CO2 + NADPH + H+ (R01528, EC 1.1.1.44). Catalysed by 6-phosphogluconate dehydrogenase: Acife_1369. Alternatively: 6-Phospho-D-gluconate + NAD+ <=> D-Ribulose 5-phosphate + CO2 + NADH + H+ (R10221, EC 1.1.1.343). Catalysed by 6-phosphogluconate dehydrogenase: Acife_1369.

## Pentose phosphate pathway, non-oxidative phase, fructose-6P => ribose-5P (module M00007, complete in this genome)
Step 1: D-Fructose 6-phosphate + D-Glyceraldehyde 3-phosphate <=> D-Erythrose 4-phosphate + D-Xylulose 5-phosphate (R01067, EC 2.2.1.1). Catalysed by transketolase: Acife_0188.
Step 2: D-Erythrose 4-phosphate + D-Fructose 6-phosphate <=> Sedoheptulose 7-phosphate + D-Glyceraldehyde 3-phosphate. Sedoheptulose 7-phosphate + D-Glyceraldehyde 3-phosphate <=> D-Erythrose 4-phosphate + D-Fructose 6-phosphate (R08575, EC 2.2.1.2). Catalysed by transaldolase: Acife_0622, Acife_0785.
Step 3: Sedoheptulose 7-phosphate + D-Glyceraldehyde 3-phosphate <=> D-Ribose 5-phosphate + D-Xylulose 5-phosphate (R01641, EC 2.2.1.1). Catalysed by transketolase: Acife_0188.
Step 4: D-Xylulose 5-phosphate <=> D-Ribulose 5-phosphate. D-Ribulose 5-phosphate <=> D-Xylulose 5-phosphate (R01529, EC 5.1.3.1). Catalysed by ribulose-phosphate 3-epimerase: Acife_0183.
Step 5: D-Ribulose 5-phosphate <=> D-Ribose 5-phosphate. Reaction R01056. No gene is listed for this step.

## Pentose phosphate pathway (Pentose phosphate cycle) (module M00004, partly present)
Step 1: beta-D-Glucose 6-phosphate => D-Glucono-1,5-lactone 6-phosphate. Reaction R02736 (Acife_0694, Acife_1368), as in step 1 of module M00006. Alternatively: Reaction R10907 (Acife_0694, Acife_1368), as in step 1 of module M00006.
Step 2: D-Glucono-1,5-lactone 6-phosphate => 6-Phospho-D-gluconate. Reaction R02035 (Acife_0317), as in step 2 of module M00006.
Step 3: 6-Phospho-D-gluconate => D-Ribulose 5-phosphate. Reaction R01528 (Acife_1369), as in step 3 of module M00006. Alternatively: Reaction R10221 (Acife_1369), as in step 3 of module M00006.
Step 4: D-Ribulose 5-phosphate <=> D-Xylulose 5-phosphate. Reaction R01529 (Acife_0183), as in step 4 of module M00007.
Step 5: From the product of step 3: D-Ribulose 5-phosphate <=> D-Ribose 5-phosphate. Reaction R01056. No gene is listed for this step.
Step 6: D-Ribose 5-phosphate + D-Xylulose 5-phosphate <=> Sedoheptulose 7-phosphate + D-Glyceraldehyde 3-phosphate. Reaction R01641 (Acife_0188), as in step 3 of module M00007.
Step 7: Sedoheptulose 7-phosphate + D-Glyceraldehyde 3-phosphate <=> D-Erythrose 4-phosphate + D-Fructose 6-phosphate. Reaction R08575 (Acife_0622, Acife_0785), as in step 2 of module M00007.
Step 8: D-Erythrose 4-phosphate + D-Xylulose 5-phosphate <=> D-Fructose 6-phosphate + D-Glyceraldehyde 3-phosphate. Reaction R01067 (Acife_0188), as in step 1 of module M00007.
Step 9: D-Fructose 6-phosphate <=> alpha-D-Glucose 6-phosphate. alpha-D-Glucose 6-phosphate <=> D-Fructose 6-phosphate (R13199, EC 5.3.1.9). Catalysed by glucose-6-phosphate isomerase: Acife_0223, Acife_0784.
Step 10: alpha-D-Glucose 6-phosphate <=> beta-D-Glucose 6-phosphate (R02739, EC 5.3.1.9). Catalysed by glucose-6-phosphate isomerase: Acife_0223, Acife_0784.

## Formaldehyde assimilation, ribulose monophosphate pathway (module M00345, partly present)
Step 1: D-Ribulose 5-phosphate + Formaldehyde <=> D-arabino-Hex-3-ulose 6-phosphate. Reaction R05338. No gene is listed for this step.
Step 2: D-arabino-Hex-3-ulose 6-phosphate <=> D-Fructose 6-phosphate. Reaction R05339. No gene is listed for this step.
Step 3: D-Fructose 6-phosphate => D-Fructose 1,6-bisphosphate. ATP + D-Fructose 6-phosphate <=> ADP + D-Fructose 1,6-bisphosphate (R00756, EC 2.7.1.11). Catalysed by 6-phosphofructokinase 2: Acife_2015.
Step 4: D-Fructose 1,6-bisphosphate <=> D-Glyceraldehyde 3-phosphate. D-Fructose 1,6-bisphosphate <=> Glycerone phosphate + D-Glyceraldehyde 3-phosphate (R01068, EC 4.1.2.13). Catalysed by fructose-bisphosphate aldolase, class II: Acife_0184, Acife_3131; fructose-bisphosphate aldolase / 6-deoxy-5-ketofructose 1-phosphate synthase: Acife_0795, Acife_2018.

## Further reactions
* D-Ribose 5-phosphate <=> 5-Phospho-alpha-D-ribose 1-diphosphate. ATP + D-Ribose 5-phosphate <=> AMP + 5-Phospho-alpha-D-ribose 1-diphosphate (R01049, EC 2.7.6.1). Catalysed by ribose-phosphate pyrophosphokinase: Acife_0544.
* D-Xylulose 5-phosphate => D-Glyceraldehyde 3-phosphate. D-Xylulose 5-phosphate + Orthophosphate <=> Acetyl phosphate + D-Glyceraldehyde 3-phosphate + H2O (R01621, EC 4.1.2.9). Catalysed by xylulose-5-phosphate/fructose-6-phosphate phosphoketolase: Acife_0337.
* D-Fructose 1,6-bisphosphate => D-Fructose 6-phosphate. D-Fructose 1,6-bisphosphate + H2O <=> D-Fructose 6-phosphate + Orthophosphate (R00762, EC 3.1.3.11). Catalysed by fructose-1,6-bisphosphatase II: Acife_0189; fructose-1,6-bisphosphatase I: Acife_2855.
* alpha-D-Glucose 6-phosphate <=> beta-D-Fructose 6-phosphate (R02740, EC 5.3.1.9). Catalysed by glucose-6-phosphate isomerase: Acife_0223, Acife_0784.
* alpha-D-Ribose 1-phosphate <=> D-Ribose 5-phosphate (R01057, EC 5.4.2.2). Catalysed by phosphoglucomutase: Acife_1053.
* beta-D-Glucose <=> D-Glucono-1,5-lactone. beta-D-Glucose + NAD+ <=> D-Glucono-1,5-lactone + NADH + H+ (R01520, EC 1.1.1.47). Catalysed by glucose 1-dehydrogenase: Acife_3156.
* beta-D-Glucose <=> D-Glucono-1,5-lactone. beta-D-Glucose + NADP+ <=> D-Glucono-1,5-lactone + NADPH + H+ (R01521, EC 1.1.1.47). Catalysed by glucose 1-dehydrogenase: Acife_3156.

## Other genes on the map
* Acife_1013: Ribose-5-phosphate isomerase

## Modules complete in this genome
* PRPP biosynthesis, ribose-5P => PRPP (M00005)
* Pentose phosphate pathway, oxidative phase, glucose-6P => ribulose-5P (M00006)
* Pentose phosphate pathway, non-oxidative phase, fructose-6P => ribose-5P (M00007)
